Alanine and Aspartate Metabolism in Thermotoga maritima MSB8
Subsystem of EMBL GEMs Thermotoga maritima MSB8, a genome-scale metabolic model of Thermotoga maritima MSB8. It holds 5 reactions and 5 genes.
The model file names no subsystems; reactions are grouped by the subsystem or pathway that their identifiers have in BiGG, VMH, KEGG or MetaCyc, so a group may be only a fragment of its pathway.

reaction | equation | compartment | EC | gene rule | PMID
ALATA_L: L-alanine transaminase | 2-Oxoglutarate + L-Alanine <-> L-Glutamate + Pyruvate | cytosol | 2.6.1.2 | NP_228937.1 | -
ASPTA: Aspartate transaminase | 2-Oxoglutarate + L-Aspartate <-> L-Glutamate + Oxaloacetate | cytosol | 2.6.1.1 | NP_228937.1 or NP_229060.1 or NP_229498.1 | -
ASPTA6: E L-alanine-alpha-keto acid aminotransferase | L-Alanine + Oxaloacetate <-> L-Aspartate + Pyruvate | cytosol | 2.6.1.12 | NP_229201.1 | -
ASPT: L-aspartase | L-Aspartate -> Fumarate + Ammonium | cytosol | 4.3.1.1 | NP_228254.1 | -
ASNN: L-asparaginase | L-Asparagine + H2O -> L-Aspartate + Ammonium | cytosol | 3.5.1.38 | - | -

Genes: NP_228937.1, NP_228254.1, NP_229060.1, NP_229498.1, NP_229201.1